One subsystem of EMBL GEMs Chlorobaculum parvum NCIB 8327, a genome-scale metabolic model of Chlorobaculum parvum NCIB 8327: 23 reactions and 17 genes.
The model file names no subsystems; reactions are grouped by the subsystem or pathway that their identifiers have in BiGG, VMH, KEGG or MetaCyc, so a group may be only a fragment of its pathway.

1. Acetaldehyde reversible transport
   Acetaldehyde [extracellular space] <-> Acetaldehyde [cytosol]
   Genes: none (spontaneous)

2. N-acetylneuraminate proton symport
   N-Acetylneuraminate [extracellular space] + H+ [extracellular space] -> N-Acetylneuraminate [cytosol] + H+ [cytosol]
   Genes: WP_012501754.1

3. Acetate reversible transport via proton symport
   Acetate [extracellular space] + H+ [extracellular space] <-> Acetate [cytosol] + H+ [cytosol]

4. D arabinose reversible transport
   D Arabinose [extracellular space] <-> D Arabinose [cytosol]

5. L arganine reversible transport via proton symport
   L-Arginine [extracellular space] + H+ [extracellular space] -> L-Arginine [cytosol] + H+ [cytosol]
   Genes: WP_012503256.1

6. Benzoate transport (diffusion)
   Benzoate [extracellular space] <-> Benzoate [cytosol]
   Genes: none (spontaneous)

7. CO2 transporter via diffusion
   CO2 [extracellular space] <-> CO2 [cytosol]
   Genes: none (spontaneous)

8. CO transporter via diffusion
   Carbon monoxide [cytosol] <-> Carbon monoxide [extracellular space]

9. Glyceraldehyde facilitated diffusion
   D-Glyceraldehyde [extracellular space] <-> D-Glyceraldehyde [cytosol]
   Genes: WP_012502795.1

10. Glycerol transport via channel
   Glycerol [cytosol] <-> Glycerol [extracellular space]
   Genes: WP_012502795.1

11. H2O transport via diffusion
   H2O [extracellular space] <-> H2O [cytosol]
   Genes: WP_012501697.1 or WP_012502795.1 (can also be spontaneous)

12. H2St
   Hydrogen sulfide [extracellular space] <-> Hydrogen sulfide [cytosol]
   Genes: none (spontaneous)

13. Potassium reversible transport  via proton symport
   H+ [extracellular space] + Potassium [extracellular space] -> H+ [cytosol] + Potassium [cytosol]
   Genes: WP_012501936.1

14. Nicotinic acid transport
   Nicotinate [extracellular space] -> Nicotinate [cytosol]

15. Sodium proton antiporter  HNA is 11
   Sodium [cytosol] + H+ [extracellular space] -> H+ [cytosol] + Sodium [extracellular space]
   Genes: WP_012502639.1 or WP_012502640.1 or WP_012502641.1 or WP_012502642.1 or WP_012502643.1 or WP_012502644.1 or WP_012502645.1 or WP_012502926.1

16. Ammonia reversible transport
   Ammonium [extracellular space] <-> Ammonium [cytosol]
   Genes: WP_041466210.1 (can also be spontaneous)

17. O2 transport  diffusion
   O2 [extracellular space] <-> O2 [cytosol]
   Genes: none (spontaneous)

18. L proline reversible transport via proton symport
   H+ [extracellular space] + L-Proline [extracellular space] <-> H+ [cytosol] + L-Proline [cytosol]
   Genes: WP_012502632.1

19. Na+/Proline-L symporter
   Sodium [extracellular space] + L-Proline [extracellular space] -> Sodium [cytosol] + L-Proline [cytosol]
   Genes: WP_012502474.1 or WP_012502632.1

20. Pyridoxine transport via diffusion
   Pyridoxine [extracellular space] <-> Pyridoxine [cytosol]

21. Spermidine transport out via proton antiport
   Spermidine [cytosol] + H+ [extracellular space] -> H+ [cytosol] + Spermidine [extracellular space]
   Genes: WP_012502457.1

22. Uracil transport via facilated diffusion
   Uracil [extracellular space] <-> Uracil [cytosol]

23. Urea transport via facilitate diffusion
   Urea [extracellular space] <-> Urea [cytosol]
   Genes: WP_012502795.1

Subsystem: Transport, extracellular